CTP biosynthesis via salvage pathway in Pasteurella testudinis DSM 23072

Class: Pyrimidine metabolism. Proteins placed by automatic annotation (unreviewed entries).

Sub-pathway: CTP from cytidine
Step 1 of 3: uridine/cytidine kinase (EC 2.7.1.48). Genes: udk (SAMN05660772_00207, A0A1W1UCB1)
  cytidine + ATP = CMP + ADP + H(+) [RHEA:24674]
  uridine + ATP = UMP + ADP + H(+) [RHEA:16825]
